Organism: Zea mays
Source: MapMan bin assignment (MapMan store resource 537)

Genes assigned to this bin (2):
- LOC100283210 (Pimeloyl-ACP methyl ester carboxylesterase-like)
- LOC103632450 (30S ribosomal protein S10, chloroplastic)

MapMan bin: Protein biosynthesis > organelle machinery > plastidial ribosome biogenesis > small ribosomal subunit proteome > component uS10c
Identifier: 17.6.2.3.10
Parent bin: Protein biosynthesis > organelle machinery > plastidial ribosome biogenesis > small ribosomal subunit proteome
